# Pantothenate and CoA biosynthesis - Nostoc punctiforme
KEGG pathway npu00770
Organism: Nostoc punctiforme (Prokaryotes > Bacteria > Cyanobacteriota > Nostoc)
Projected from a reference pathway through KEGG orthologs, so not all of it need apply to this organism.
Class: Metabolism > Metabolism of cofactors and vitamins

Coenzyme A biosynthesis, pantothenate => CoA (module M00120, complete in this genome):
1) Pantothenate => D-4'-Phosphopantothenate. ATP + Pantothenate <=> ADP + D-4'-Phosphopantothenate (R03018, EC 2.7.1.33). Catalysed by type III pantothenate kinase: Npun_R5836.
2) D-4'-Phosphopantothenate => (R)-4'-Phosphopantothenoyl-L-cysteine. CTP + D-4'-Phosphopantothenate + L-Cysteine <=> CMP + Diphosphate + (R)-4'-Phosphopantothenoyl-L-cysteine (R04231, EC 6.3.2.5). Catalysed by phosphopantothenoylcysteine decarboxylase / phosphopantothenate---cysteine ligase: Npun_F6058.
3) (R)-4'-Phosphopantothenoyl-L-cysteine => Pantetheine 4'-phosphate. (R)-4'-Phosphopantothenoyl-L-cysteine <=> Pantetheine 4'-phosphate + CO2 (R03269, EC 4.1.1.36). Catalysed by phosphopantothenoylcysteine decarboxylase / phosphopantothenate---cysteine ligase: Npun_F6058.
4) Pantetheine 4'-phosphate <=> Dephospho-CoA. ATP + Pantetheine 4'-phosphate <=> Diphosphate + Dephospho-CoA (R03035, EC 2.7.7.3). Catalysed by pantetheine-phosphate adenylyltransferase: Npun_R3950.
5) Dephospho-CoA => CoA. ATP + Dephospho-CoA <=> ADP + CoA (R00130, EC 2.7.1.24). Catalysed by dephospho-CoA kinase: Npun_R1865.

Pantothenate biosynthesis, valine/L-aspartate => pantothenate (module M00119, partly present):
1) L-Valine <=> 3-Methyl-2-oxobutanoic acid. Reaction R01214. No gene is listed for this step.
2) 3-Methyl-2-oxobutanoic acid => 2-Dehydropantoate. 5,10-Methylenetetrahydrofolate + 3-Methyl-2-oxobutanoic acid + H2O <=> Tetrahydrofolate + 2-Dehydropantoate (R01226, EC 2.1.2.11). Catalysed by 3-methyl-2-oxobutanoate hydroxymethyltransferase: Npun_R4193.
3) 2-Dehydropantoate <=> (R)-Pantoate. (R)-Pantoate + NADP+ <=> 2-Dehydropantoate + NADPH + H+ (R02472, EC 1.1.1.169). Catalysed by 2-dehydropantoate 2-reductase: Npun_F6324.
4) New starting compound: L-Aspartate => beta-Alanine. L-Aspartate <=> beta-Alanine + CO2 (R00489, EC 4.1.1.11). Catalysed by aspartate 1-decarboxylase: Npun_F2554.
5) (R)-Pantoate + beta-Alanine => Pantothenate. ATP + (R)-Pantoate + beta-Alanine <=> AMP + Diphosphate + Pantothenate (R02473, EC 6.3.2.1). Catalysed by pantoate ligase / CMP/dCMP kinase: Npun_R6492.

Further reactions:
  3-Aminopropanal => beta-Alanine. 3-Aminopropanal + NAD+ + H2O <=> beta-Alanine + NADH + H+ (R00904, EC 1.2.1.3). Catalysed by aldehyde dehydrogenase (NAD+): Npun_F0840.
  CoA + Apo-[acyl-carrier protein] => Acyl-carrier protein + Adenosine 3',5'-bisphosphate. CoA + Apo-[acyl-carrier protein] <=> Adenosine 3',5'-bisphosphate + Acyl-carrier protein (R01625, EC 2.7.8.-). Catalysed by 4'-phosphopantetheinyl transferase: Npun_F0037, Npun_R2089.
  Pyruvate => (S)-2-Acetolactate. (S)-2-Acetolactate + CO2 <=> 2 Pyruvate (R00226, EC 2.2.1.6). Catalysed by acetolactate synthase I/II/III large subunit: Npun_R4630, Npun_R1735, Npun_F2094; acetolactate synthase I/III small subunit: Npun_F1890.
  (S)-2-Acetolactate => (R)-2,3-Dihydroxy-3-methylbutanoate. (R)-2,3-Dihydroxy-3-methylbutanoate + NADP+ <=> (S)-2-Acetolactate + NADPH + H+ (R04439, EC 1.1.1.86). Catalysed by ketol-acid reductoisomerase: Npun_F3618.
  (R)-2,3-Dihydroxy-3-methylbutanoate => 3-Methyl-2-oxobutanoic acid. (R)-2,3-Dihydroxy-3-methylbutanoate <=> 3-Methyl-2-oxobutanoic acid + H2O (R04441, EC 4.2.1.9). Catalysed by dihydroxy-acid dehydratase: Npun_R3783.
  Pantetheine => Pantetheine 4'-phosphate. ATP + Pantetheine <=> ADP + Pantetheine 4'-phosphate (R02971, EC 2.7.1.33). Catalysed by type III pantothenate kinase: Npun_R5836.
  N-((R)-Pantothenoyl)-L-cysteine => (R)-4'-Phosphopantothenoyl-L-cysteine. ATP + N-((R)-Pantothenoyl)-L-cysteine <=> ADP + (R)-4'-Phosphopantothenoyl-L-cysteine (R04391, EC 2.7.1.33). Catalysed by type III pantothenate kinase: Npun_R5836.

Modules complete in this genome:
  Coenzyme A biosynthesis, pantothenate => CoA (M00120)
